# augustus_masked-scaffold05845-abinit-gene-0.1 targets (part 2 of 2)

Organism: Castanea mollissima
Source: PlantRegMap

Genes with the motif in their promoter, continued:
augustus_masked-scaffold20513-abinit-gene-0.2, maker-scaffold01267-augustus-gene-0.32, augustus_masked-scaffold16917-abinit-gene-0.0, maker-scaffold11668-augustus-gene-0.7, g59109, g26811, g39589, augustus_masked-scaffold22442-abinit-gene-0.0, g66491, maker-scaffold01178-snap-gene-0.39, g28112, g56833, maker-scaffold03174-snap-gene-0.31, g4511, g36981, g10432, g67973, augustus_masked-scaffold08255-abinit-gene-0.1, g23596, snap_masked-scaffold09083-abinit-gene-0.5, g36509, augustus_masked-scaffold01185-abinit-gene-0.9, augustus_masked-scaffold14290-abinit-gene-0.0, g18657, maker-scaffold02839-snap-gene-0.21,
maker-scaffold02570-snap-gene-0.22, g4854, g57761, augustus_masked-scaffold01395-abinit-gene-0.0, maker-scaffold20624-augustus-gene-0.4, g40662, maker-scaffold02764-augustus-gene-0.16, maker-scaffold04423-augustus-gene-0.13, augustus_masked-scaffold11542-abinit-gene-0.2, g31244, maker-scaffold02793-snap-gene-0.22, augustus_masked-scaffold08325-abinit-gene-0.5, g1885, g67905, maker-scaffold00133-snap-gene-1.27, g19304, g53977, g1791, g23837, g6278, g34871, g38714, g47828, g44204, g8776,
g3815, maker-scaffold02053-snap-gene-0.41, g38986, maker-scaffold01532-augustus-gene-0.21, augustus_masked-scaffold01131-abinit-gene-0.2, g66646, g73765, g39683, g65881, maker-scaffold16498-augustus-gene-0.2, g67018, maker-scaffold00962-augustus-gene-0.40, g38397, g30394, g46247, g60827, maker-scaffold01111-augustus-gene-0.34, g70949, maker-scaffold01787-snap-gene-0.22, g48759, g15890, g7379, g47871, maker-scaffold00669-augustus-gene-0.34, maker-scaffold03294-snap-gene-0.17,
maker-scaffold11826-augustus-gene-0.3, maker-scaffold00824-augustus-gene-0.20, g62313, g37911, g14455, maker-scaffold04775-augustus-gene-0.15, maker-scaffold00436-snap-gene-1.9, augustus_masked-scaffold00127-abinit-gene-0.1, g14833, g50611, g1972, g62408, g44164, g57888, g7470, maker-scaffold00042-augustus-gene-1.39, g24888, g3817, g34933, g31744, augustus_masked-scaffold02401-abinit-gene-0.1, g17396, g18608, g60484, g1438,
g47887, g54346, g36342, g52809, g40341, g42576, maker-scaffold08737-augustus-gene-0.7, g55353, g53003, g21096, snap_masked-scaffold00335-abinit-gene-0.23, g50323, g51265, g26983, maker-scaffold18049-augustus-gene-0.2, g23536, g76242, g45359, g5367, maker-scaffold05537-augustus-gene-0.13, augustus_masked-scaffold00732-abinit-gene-0.0, g68007, maker-scaffold03391-augustus-gene-0.22, g6044, maker-scaffold00915-augustus-gene-0.27,
g35690, g48483, augustus_masked-scaffold02562-abinit-gene-0.1, augustus_masked-scaffold06777-abinit-gene-0.6, g29890, g29944, augustus_masked-scaffold01930-abinit-gene-0.9, g35101, g26863, g64520, g53038, g73388, g76798, g37863, maker-scaffold00574-augustus-gene-0.32, g8364, g44186, g40151, augustus_masked-scaffold00308-abinit-gene-0.10, g23729, g56360, g60688, g47768, g8058, g71075,
g65558, g29135, g23641, g48131, maker-scaffold12456-augustus-gene-0.4, maker-scaffold00418-snap-gene-0.53, augustus_masked-scaffold01364-abinit-gene-0.6, maker-scaffold15270-augustus-gene-0.5, g2397, maker-scaffold03136-snap-gene-0.30, g13791, maker-scaffold00299-augustus-gene-0.34, g19564, maker-scaffold06128-snap-gene-0.5, maker-scaffold00503-augustus-gene-0.38, g23349, maker-scaffold12747-snap-gene-0.8, g71097, g21924, g16202, maker-scaffold03157-snap-gene-0.21, g68823, g50376, g71724, g4063,
maker-scaffold17909-snap-gene-0.5, g44121, maker-scaffold04544-augustus-gene-0.12, maker-scaffold05178-augustus-gene-0.18, augustus_masked-scaffold08402-abinit-gene-0.0, maker-scaffold05536-augustus-gene-0.22, g18445, maker-scaffold07513-augustus-gene-0.11, g10007, g25454, g47097, g58910, g11718, g38727, maker-scaffold00202-augustus-gene-1.17, g43841, g15648, g20540, maker-scaffold17434-snap-gene-0.1, g22309, maker-scaffold02751-augustus-gene-0.20, g850, g44966, maker-scaffold02230-augustus-gene-0.21, g47309,
g56648, g9630, g35722, g39868, augustus_masked-scaffold08311-abinit-gene-0.3, g49000, g43857, maker-scaffold13448-snap-gene-0.8, g27893, g7133, g4883, g27422, g2652, g69500, maker-scaffold14199-snap-gene-0.8, g6630, g17301, maker-scaffold18725-augustus-gene-0.2, maker-scaffold01882-snap-gene-0.43, augustus_masked-scaffold06303-abinit-gene-0.1, maker-scaffold07216-augustus-gene-0.9, g57963, g55921, g23886, g42665,
g24602, g23763, g72502, augustus_masked-scaffold03740-abinit-gene-0.1, g40103, g338, g26162, g72295, g57001, maker-scaffold00136-augustus-gene-1.33, maker-scaffold04286-augustus-gene-0.18, g30130, g33366, g20320, maker-scaffold07089-snap-gene-0.23, g50027, g62738, g2504, g56484, g23888, maker-scaffold07094-augustus-gene-0.7, snap_masked-scaffold17547-abinit-gene-0.2, maker-scaffold06669-augustus-gene-0.20, maker-scaffold01858-snap-gene-0.33, g30063,
g39781, g16868, g1761, g48630, augustus_masked-scaffold04655-abinit-gene-0.4, g44857, g39083, g12090, g12321, g723, g34411, maker-scaffold00275-snap-gene-0.39, maker-scaffold00277-snap-gene-0.24, augustus_masked-scaffold04309-abinit-gene-0.1, augustus_masked-scaffold11171-abinit-gene-0.2, maker-scaffold01736-augustus-gene-0.15, g4519, g3207, augustus_masked-scaffold29489-abinit-gene-0.0, g50183, g23245, snap_masked-scaffold22018-abinit-gene-0.2, g36178, g36705, maker-scaffold02928-augustus-gene-0.3,
maker-scaffold00183-snap-gene-1.24, g42146, maker-scaffold20493-snap-gene-0.3, g26751, maker-scaffold14271-snap-gene-0.5, g24434, g16346, g9107, g45665, g41241, maker-scaffold03548-augustus-gene-0.14, g11228, g57950, augustus_masked-scaffold07707-abinit-gene-0.2, augustus_masked-scaffold14530-abinit-gene-0.0, maker-scaffold03515-snap-gene-0.18, maker-scaffold05146-augustus-gene-0.12, maker-scaffold02616-snap-gene-0.25, maker-scaffold05395-augustus-gene-0.18, g15475, maker-scaffold20990-augustus-gene-0.3, maker-scaffold09526-snap-gene-0.9, g29363, g56858, g1052,
g77840, g13281, g6834, g73996, maker-scaffold16248-augustus-gene-0.2, snap_masked-scaffold08196-abinit-gene-0.5, maker-scaffold08887-snap-gene-0.16, g12031, g56978, g27320, g46823, maker-scaffold02246-snap-gene-0.23, maker-scaffold11436-snap-gene-0.15, g28438, g24397, augustus_masked-scaffold00307-abinit-gene-0.11, g37070, g66348, g29516, g38968, g35113, g24841, g22245, g76832, maker-scaffold05534-augustus-gene-0.18,
g4377, maker-scaffold17646-snap-gene-0.5, g66870, g9445, g13748, g44001, g55765, g50065, g188, g20197, g6748, snap_masked-scaffold00072-abinit-gene-1.23, g25541, g53460, maker-scaffold00016-augustus-gene-2.26, g12360, g1559, g3090, g12731, g35808, g24456, g77276, g10284, g61485, g13412,
g8198, maker-scaffold16400-augustus-gene-0.2, g1256, g33666, g11317, g36232, g22807, g4955, g21556, augustus_masked-scaffold08097-abinit-gene-0.0, g21324, g69736, g52719, g37889, g45089, g65987, snap_masked-scaffold03636-abinit-gene-0.11, augustus_masked-scaffold01270-abinit-gene-0.7, g854, g45182, augustus_masked-scaffold00678-abinit-gene-0.6, g51176, g41067, augustus_masked-scaffold06042-abinit-gene-0.0, augustus_masked-scaffold00216-abinit-gene-1.14,
augustus_masked-scaffold03409-abinit-gene-0.1, g40048, g44928, snap_masked-scaffold18008-abinit-gene-0.2, g10598, g1325, g60635, g57558, g59250, g18935, g16025, maker-scaffold07876-augustus-gene-0.11, maker-scaffold13032-snap-gene-0.10, maker-scaffold16687-augustus-gene-0.5, maker-scaffold01022-augustus-gene-0.38, maker-scaffold05045-augustus-gene-0.19, g33710, g29634, snap_masked-scaffold15396-abinit-gene-0.3, g23557, g52007, g2494, maker-scaffold01098-snap-gene-0.40, g21026, g66138,
g62175, maker-scaffold01508-augustus-gene-0.34, maker-scaffold16370-snap-gene-0.4, g30555, maker-scaffold06120-snap-gene-0.25, g7157, g38193, g50416, g54145, g68968, maker-scaffold00483-augustus-gene-0.32, g67382, maker-scaffold19254-augustus-gene-0.5, g30799, g5647, g70501, g3346, maker-scaffold03004-augustus-gene-0.16, g52929, g48186, maker-scaffold07206-snap-gene-0.16, g61188, maker-scaffold03299-snap-gene-0.26, g58724, g41781,
g925, maker-scaffold00801-augustus-gene-0.45, augustus_masked-scaffold24734-abinit-gene-0.0, augustus_masked-scaffold08677-abinit-gene-0.4, g21890, g12209, snap_masked-scaffold03568-abinit-gene-0.10, g13767, g69840, augustus_masked-scaffold30047-abinit-gene-0.0, g3592, g47577, maker-scaffold18879-augustus-gene-0.3, g27342, g74205, maker-scaffold00346-snap-gene-0.51, maker-scaffold10544-augustus-gene-0.3, maker-scaffold14014-snap-gene-0.9, maker-scaffold01549-snap-gene-0.35, g1424, maker-scaffold08347-augustus-gene-0.10, g61680, g52097, g8488, g26842,
maker-scaffold08364-snap-gene-0.15, snap_masked-scaffold02738-abinit-gene-0.15, g19149, augustus_masked-scaffold02963-abinit-gene-0.6, g10469, maker-scaffold01814-snap-gene-0.35, g12534, g66970, snap_masked-scaffold00126-abinit-gene-1.12, g52344, g36173, g4748, augustus_masked-scaffold06955-abinit-gene-0.0, augustus_masked-scaffold22018-abinit-gene-0.0, g34184, g64178, g69178, g45528, maker-scaffold03464-augustus-gene-0.23, g31361, g45873, g45882, maker-scaffold01774-snap-gene-0.31, g28671, g55475,
g62299, g32214, g68257, g55452, g16565, g128, g5592, g12320, augustus_masked-scaffold05553-abinit-gene-0.2, maker-scaffold00354-snap-gene-0.42, g8242, g12230, maker-scaffold00447-augustus-gene-1.10, g16571, g9960, maker-scaffold00110-snap-gene-0.43, g16999, g518, g21600, g66662, g77317, g7000, maker-scaffold13694-augustus-gene-0.2, g27119, maker-scaffold03883-snap-gene-0.18,
maker-scaffold01974-snap-gene-0.21, maker-scaffold04967-snap-gene-0.10, g33153, maker-scaffold03247-snap-gene-0.25, g47204, g57236, maker-scaffold02888-snap-gene-0.20, g10982, g8743, g27697, g31124, g53896, g6274, g27908, g8012, snap_masked-scaffold01935-abinit-gene-0.11, maker-scaffold02120-snap-gene-0.33, g43401, g74478, snap_masked-scaffold00685-abinit-gene-0.23, g31097, augustus_masked-scaffold04042-abinit-gene-0.1, g20341, maker-scaffold06453-augustus-gene-0.13, maker-scaffold04954-snap-gene-0.17,
g65305, augustus_masked-scaffold01563-abinit-gene-0.1, augustus_masked-scaffold05527-abinit-gene-0.2, g54375, augustus_masked-scaffold08774-abinit-gene-0.2, g62708, g50216, g14857, g32723, augustus_masked-scaffold19615-abinit-gene-0.0, g10360, g29448, maker-scaffold02006-snap-gene-0.30, augustus_masked-scaffold00032-abinit-gene-1.7, g21944, g77042, g44509, g25304, g34570, g21083, g51538, g48954, maker-scaffold06659-augustus-gene-0.10, g6292, augustus_masked-scaffold08151-abinit-gene-0.0,
augustus_masked-scaffold22872-abinit-gene-0.0, maker-scaffold00608-snap-gene-0.38, maker-scaffold27214-augustus-gene-0.3, snap_masked-scaffold11845-abinit-gene-0.4, g23643, g5155, maker-scaffold17387-augustus-gene-0.2, maker-scaffold04322-snap-gene-0.12, maker-scaffold04599-augustus-gene-0.12, g35045, snap_masked-scaffold09519-abinit-gene-0.5, g34692, maker-scaffold06234-augustus-gene-0.11, maker-scaffold08966-snap-gene-0.12, g55361, g10157, augustus_masked-scaffold09657-abinit-gene-0.2, g63193, g68927, maker-scaffold02055-augustus-gene-0.20, g42273, augustus_masked-scaffold04289-abinit-gene-0.5, g74729, g51307, g42024,
maker-scaffold09907-augustus-gene-0.7, maker-scaffold04481-snap-gene-0.17, maker-scaffold10910-augustus-gene-0.4, g58432, maker-scaffold16960-snap-gene-0.5, maker-scaffold06880-snap-gene-0.8, maker-scaffold04477-augustus-gene-0.15, maker-scaffold07485-snap-gene-0.11, maker-scaffold03875-snap-gene-0.16, g17050, maker-scaffold00202-snap-gene-1.25, snap_masked-scaffold30268-abinit-gene-0.1, g49106, g21951, g10417, g54240, g66841, maker-scaffold00382-augustus-gene-1.16, g20649, g42605, g41010, augustus_masked-scaffold04691-abinit-gene-0.0, g21599, g4052, maker-scaffold29702-augustus-gene-0.2,
g23080, g74038, augustus_masked-scaffold06742-abinit-gene-0.5, g77921, g71647, maker-scaffold07475-augustus-gene-0.4, g30288, g71057, g36142, g19591, g40194, augustus_masked-scaffold04287-abinit-gene-0.2, g63495, maker-scaffold06614-augustus-gene-0.14, g31349, maker-scaffold04763-augustus-gene-0.17, g34859, g24591, g26459, augustus_masked-scaffold00375-abinit-gene-0.8, g7532, g10458, maker-scaffold01285-snap-gene-0.40, maker-scaffold21266-snap-gene-0.5, g16973,
g11245, g68740, g57076, g55899, g53253, g26163, g20845, g50449, g46685, g3534, augustus_masked-scaffold07042-abinit-gene-0.1, maker-scaffold14380-snap-gene-0.7, maker-scaffold08811-augustus-gene-0.7, g54078, g43856, g22124, augustus_masked-scaffold00891-abinit-gene-0.9, augustus_masked-scaffold10291-abinit-gene-0.4, g34166, g10006, maker-scaffold01842-augustus-gene-0.36, g73877, g62145, snap_masked-scaffold07632-abinit-gene-0.10, g2319,
g70168, g55327, snap_masked-scaffold00489-abinit-gene-0.25, g45907, maker-scaffold02362-augustus-gene-0.27, g21557, augustus_masked-scaffold02236-abinit-gene-0.2, maker-scaffold34878-augustus-gene-0.3, maker-scaffold07037-snap-gene-0.9, augustus_masked-scaffold04775-abinit-gene-0.2, maker-scaffold02822-augustus-gene-0.24, g30257, g34194, g29175, maker-scaffold01319-augustus-gene-0.27, g48162, maker-scaffold05880-snap-gene-0.11, maker-scaffold00899-augustus-gene-0.37, g8847, g2034, g12319, augustus_masked-scaffold01227-abinit-gene-0.4, maker-scaffold01014-augustus-gene-0.39, g63662, g5329,
g14, augustus_masked-scaffold13733-abinit-gene-0.1, g60825, g28468, g28091, g2789, augustus_masked-scaffold03644-abinit-gene-0.0, g44391, maker-scaffold16581-augustus-gene-0.5, g119, maker-scaffold03442-snap-gene-0.19, maker-scaffold00203-snap-gene-1.20, augustus_masked-scaffold11465-abinit-gene-0.2, g51642, maker-scaffold24246-snap-gene-0.3, g43809, maker-scaffold12794-snap-gene-0.7, augustus_masked-scaffold04207-abinit-gene-0.6, g23010, g28128, maker-scaffold02102-snap-gene-0.25, g67717, g50914, g53345, maker-scaffold18494-augustus-gene-0.2,
augustus_masked-scaffold03251-abinit-gene-0.4, g33006, g35716, g62866, g43172, g55835, augustus_masked-scaffold15374-abinit-gene-0.0, g33705, g68586, maker-scaffold04964-snap-gene-0.10, g16200, g5270, maker-scaffold00213-snap-gene-0.40, augustus_masked-scaffold02027-abinit-gene-0.3, g14156, g56809, g41394, g38592, g76380, g43468, g4153, maker-scaffold02893-snap-gene-0.48, snap_masked-scaffold02279-abinit-gene-0.21, g26192, g12124,
g7473, g16120, g29866, g56052, maker-scaffold02980-augustus-gene-0.9, g62906, g37674, maker-scaffold00413-augustus-gene-0.42, maker-scaffold05857-snap-gene-0.14, snap_masked-scaffold23368-abinit-gene-0.1, snap_masked-scaffold00251-abinit-gene-0.32, maker-scaffold27616-augustus-gene-0.0
